AGORA2 Prevotella ruminicola 23: Tyrosine metabolism
Organism: Prevotella ruminicola 23
6 reactions and 9 genes.
Reactions are grouped by the subsystem they have in other AGORA2 strains.

reaction | equation | compartment | EC | gene rule | PMID
Arogenate dehydrogenase (NAD+) | L-Arogenate + NAD+ <=> CO2 + NADH + L-tyrosine | cytoplasm | 1.3.1.43 | 264731.4.1126_24.peg | -
2-iminoacetate synthase | S-Adenosyl-L-methionine + NADPH + L-tyrosine <=> 5-Deoxyadenosine + H+ + Iminoglycine + L-methionine + NADP+ + p-Cresol | cytoplasm | - | 264731.4.389.peg | -
Tyrosine Transaminase | 2-Oxoglutarate + L-tyrosine <=> 3-(4-hydroxyphenyl)pyruvate + L-glutamate | cytoplasm | 2.6.1.1, 2.6.1.5, 2.6.1.57, 2.6.1.9 | 264731.4.1128_21_16.peg or 264731.4.1128_21_16.peg or 264731.4.1860_21.peg or 264731.4.2829_17.peg or 264731.4.373_20.peg or 264731.4.979_21.peg | -
prephenate dehydrogenase | NAD+ + Prephenate => 3-(4-hydroxyphenyl)pyruvate + CO2 + NADH | cytoplasm | 1.3.1.12 | 264731.4.1126_24.peg | -
PrephenateNADP+ oxidoreductase(decarboxylating) | NADP+ + Prephenate => 3-(4-hydroxyphenyl)pyruvate + CO2 + NADPH | cytoplasm | 1.3.1.13 | g.559.peg.383 | -
Catechol O-Methyltransferase | S-Adenosyl-L-methionine + Tyramine => N-methyltyraminium + S-Adenosyl-L-homocysteine + H+ | cytoplasm | 2.1.1.6 | g.559.peg.17 | -

Genes: 264731.4.389.peg, 264731.4.1126_24.peg, g.559.peg.383, g.559.peg.17, 264731.4.1128_21_16.peg, 264731.4.1860_21.peg, 264731.4.2829_17.peg, 264731.4.373_20.peg, 264731.4.979_21.peg